Choline metabolism in cancer - Nyctereutes procyonoides (raccoon dog)
KEGG pathway npo05231
Organism: Nyctereutes procyonoides (raccoon dog) (Eukaryotes > Animals > Mammals > Carnivora)
Derived from the reference map by orthology, which does not show that the pathway is active here.
Class: Human Diseases > Cancer: overview

## Interactions and regulation (reference wiring, genes placed by orthology)
- Key: -> activation, -| inhibition, => induced expression, =| repressed expression, --- binding, -+- dissociation, ..> indirect effect, -/- lost interaction, ... state change.
- EGF group (EGF, PDGFA, PDGFB, PDGFD, PDGFC) -> EGFR/PDGFRA/PDGFRB
- EGFR/PDGFRA/PDGFRB -> GRB2; PIK3CD group (PIK3CD, PIK3CA, PIK3CB, PIK3R1, PIK3R3, PIK3R2)
- GRB2 -> SOS2/SOS1
- SOS2/SOS1 -> HRAS/KRAS/NRAS
- HRAS/KRAS/NRAS -> RAF1; RALGDS
- HRAS/KRAS/NRAS -> PLD2/PLD1; PLCG1 (indirect effect)
- RAF1 -> PLD2/PLD1; CHKA/CHKB (indirect effect)
- RAF1 -> MAP2K1/MAP2K2 (phosphorylation)
- MAP2K1/MAP2K2 -> MAPK1/MAPK3/129502349 [ERK] (phosphorylation)
- MAPK1/MAPK3/129502349 [ERK] -| PCYT1A/PCYT1B (phosphorylation)
- MAPK1/MAPK3/129502349 [ERK] => PLA2G4B group (PLA2G4B, PLA2G4E, PLA2G4D, PLA2G4F, PLA2G4A)
- RALGDS -> MAPK9/MAPK10/MAPK8
- RALGDS -> PLD2/PLD1; CHKA/CHKB (indirect effect)
- MAPK9/MAPK10/MAPK8 -| PCYT1A/PCYT1B (phosphorylation)
- MAPK9/MAPK10/MAPK8 => PLA2G4B group
- PIK3CD group -> Phosphatidylinositol-3,4,5-trisphosphate
- PIK3CD group -> CHKA/CHKB; PLD2/PLD1 (indirect effect)
- Phosphatidylinositol-3,4,5-trisphosphate -> PDPK1
- PDPK1 -> AKT1 group (AKT1, AKT2, AKT3, 129514778 [AKT], 129517633 [AKT])
- AKT1 group -| TSC1/TSC2 (phosphorylation)
- RHEB -> MTOR
- MTOR -> RPS6KB2/RPS6KB1 (phosphorylation)
- MTOR -| EIF4EBP1 (phosphorylation)
- SP1 -> SLC5A7 group (SLC5A7, SLC44A1, SLC44A4, SLC44A5, SLC44A2, SLC44A3, SLC22A1, SLC22A3, SLC22A5, 129500990 [SLC22A2], 129495144 [SLC22A4_5_21]) (indirect effect)
- HIF1A -> CHKA/CHKB (indirect effect)
- Phosphatidate -> RAF1; MTOR; PIP5K1B group (PIP5K1B, PIP5K1A, PIP5K1C, 129512842 [PIP5K]); RAC1/RAC2/RAC3
- RAC1/RAC2/RAC3 -> WASF1/WASF2/WASF3 (indirect effect)
- PIP5K1B group -> WAS (indirect effect)
- JUN/FOS -> CHKA/CHKB (indirect effect)
- SP1 -> PLD2/PLD1 (indirect effect)
- SP1 -> PCYT1A/PCYT1B (indirect effect)
- Diacylglycerol -> PRKCA/PRKCB/PRKCG

## Genes
- PIP5K1B (129500442): phosphatidylinositol 4-phosphate 5-kinase type-1 beta isoform X1 [K00889; EC 2.7.1.68]
- PIP5K1A (129501517): phosphatidylinositol 4-phosphate 5-kinase type-1 alpha isoform X1 [K00889; EC 2.7.1.68]
- 129512842: LOW QUALITY PROTEIN: phosphatidylinositol 4-phosphate 5-kinase type-1 beta-like [K00889; EC 2.7.1.68]
- PIP5K1C (129521501): phosphatidylinositol 4-phosphate 5-kinase type-1 gamma isoform X1 [K00889; EC 2.7.1.68]
- DGKD (129493713): diacylglycerol kinase (ATP) [K00901; EC 2.7.1.107]
- DGKG (129498685): diacylglycerol kinase (ATP) [K00901; EC 2.7.1.107]
- DGKZ (129499977): diacylglycerol kinase (ATP) [K00901; EC 2.7.1.107]
- DGKB (129502710): diacylglycerol kinase (ATP) [K00901; EC 2.7.1.107]
- DGKQ (129510143): diacylglycerol kinase (ATP) [K00901; EC 2.7.1.107]
- DGKA (129511297): diacylglycerol kinase (ATP) [K00901; EC 2.7.1.107]
- DGKE (129511607): diacylglycerol kinase (ATP) [K00901; EC 2.7.1.107]
- DGKI (129516142): diacylglycerol kinase (ATP) [K00901; EC 2.7.1.107]
- DGKH (129516413): diacylglycerol kinase (ATP) [K00901; EC 2.7.1.107]
- DGKK (129517910): diacylglycerol kinase (ATP) [K00901; EC 2.7.1.107]
- PIK3CD (129496789): phosphatidylinositol 4,5-bisphosphate 3-kinase catalytic subunit delta isoform isoform X1 [K00922; EC 2.7.1.153]
- PIK3CA (129498637): phosphatidylinositol 4,5-bisphosphate 3-kinase catalytic subunit alpha isoform [K00922; EC 2.7.1.153]
- PIK3CB (129507069): phosphatidylinositol 4,5-bisphosphate 3-kinase catalytic subunit beta isoform [K00922; EC 2.7.1.153]
- PCYT1A (129503692): choline-phosphate cytidylyltransferase [K00968; EC 2.7.7.15]
- PCYT1B (129517510): choline-phosphate cytidylyltransferase [K00968; EC 2.7.7.15]
- CHPT1 (129516968): diacylglycerol cholinephosphotransferase [K00994; EC 2.7.8.2]
- PLPP3 (129497009): phospholipid phosphatase 3 [K01080; EC 3.1.3.4, 3.1.3.113, 3.1.3.114, 3.1.3.115]
- PLPP1 (129513798): phospholipid phosphatase 1 isoform X1 [K01080; EC 3.1.3.4, 3.1.3.113, 3.1.3.114, 3.1.3.115]
- PLPP2 (129521517): phospholipid phosphatase 2 [K01080; EC 3.1.3.4, 3.1.3.113, 3.1.3.114, 3.1.3.115]
- PLD2 (129497555): LOW QUALITY PROTEIN: phospholipase D2 [K01115; EC 3.1.4.4]
- PLD1 (129498486): phospholipase D1 isoform X1 [K01115; EC 3.1.4.4]
- PLCG1 (129493567): 1-phosphatidylinositol 4,5-bisphosphate phosphodiesterase gamma-1 isoform X1 [K01116; EC 3.1.4.11]
- PIK3R1 (129513452): phosphatidylinositol 3-kinase regulatory subunit alpha isoform X1 [K02649]
- PIK3R3 (129520803): phosphatidylinositol 3-kinase regulatory subunit gamma isoform X1 [K02649]
- PIK3R2 (129522073): phosphatidylinositol 3-kinase regulatory subunit beta [K02649]
- PRKCA (129494612): protein kinase C alpha type [K02677; EC 2.7.11.13]
- HRAS (129494224): GTPase HRas isoform X1 [K02833]
- SOS2 (129496132): son of sevenless homolog 2 [K03099]
- SOS1 (129510881): son of sevenless homolog 1 isoform X1 [K03099]
- EGF (129521218): pro-epidermal growth factor isoform X1 [K04357]
- PDGFA (129519919): platelet-derived growth factor subunit A [K04359]
- EGFR (129494118): epidermal growth factor receptor isoform X1 [K04361; EC 2.7.10.1]
- PDGFRA (129520020): platelet-derived growth factor receptor alpha isoform X1 [K04363; EC 2.7.10.1]
- GRB2 (129511906): growth factor receptor-bound protein 2 [K04364]
- RAF1 (129522592): RAF proto-oncogene serine/threonine-protein kinase isoform X1 [K04366; EC 2.7.11.1]
- MAP2K1 (129506345): dual specificity mitogen-activated protein kinase kinase 1 [K04368; EC 2.7.12.2]
- MAP2K2 (129522322): dual specificity mitogen-activated protein kinase kinase 2 [K04369; EC 2.7.12.2]
- 129502349: mitogen-activated protein kinase 1/3 [K04371; EC 2.7.11.24]
- MAPK1 (129507918): mitogen-activated protein kinase 1 [K04371; EC 2.7.11.24]
- MAPK3 (129519082): mitogen-activated protein kinase 3 [K04371; EC 2.7.11.24]
- FOS (129496401): protein c-Fos [K04379]
- RAC1 (129519689): ras-related C3 botulinum toxin substrate 1 isoform X1 [K04392]
- MAPK9 (129494670): mitogen-activated protein kinase 9 isoform X1 [K04440; EC 2.7.11.24]
- MAPK10 (129501796): mitogen-activated protein kinase 10 isoform X1 [K04440; EC 2.7.11.24]
- MAPK8 (129522825): mitogen-activated protein kinase 8 isoform X1 [K04440; EC 2.7.11.24]
- JUN (129497811): transcription factor Jun [K04448]
- AKT1 (129495892): RAC-alpha serine/threonine-protein kinase [K04456; EC 2.7.11.1]
- AKT2 (129499851): RAC-beta serine/threonine-protein kinase isoform X1 [K04456; EC 2.7.11.1]
- AKT3 (129508823): RAC-gamma serine/threonine-protein kinase [K04456; EC 2.7.11.1]
- 129514778: RAC serine/threonine-protein kinase [K04456; EC 2.7.11.1]
- 129517633: RAC serine/threonine-protein kinase [K04456; EC 2.7.11.1]
- SP1 (129517345): transcription factor Sp1 isoform X1 [K04684]
- RPS6KB2 (129501834): ribosomal protein S6 kinase beta-2 isoform X1 [K04688; EC 2.7.11.1]
- RPS6KB1 (129510988): ribosomal protein S6 kinase beta-1 isoform X1 [K04688; EC 2.7.11.1]
- PDGFRB (129509546): platelet-derived growth factor receptor beta isoform X1 [K05089; EC 2.7.10.1]
- PDGFD (129497471): platelet-derived growth factor D isoform X1 [K05450]
- PDGFC (129516878): platelet-derived growth factor C isoform X1 [K05450]
- WAS (129518251): actin nucleation-promoting factor WAS isoform X1 [K05747]
- WASF2 (129513675): actin-binding protein WASF2 [K05748]
- WASF1 (129512937): actin-binding protein WASF1 isoform X1 [K05753]
- WASF3 (129504639): actin-binding protein WASF3 isoform X1 [K06083]
- LYPLA1 (129505312): lysophospholipase I [K06128; EC 3.1.1.5]
- PDPK1 (129519211): 3-phosphoinositide-dependent protein kinase 1 isoform X1 [K06276; EC 2.7.11.1]
- SLC44A1 (129494783): choline transporter-like protein 1 isoform X1 [K06515]
- MTOR (129513263): serine/threonine-protein kinase mTOR [K07203; EC 2.7.11.1]
- EIF4EBP1 (129515882): eukaryotic translation initiation factor 4E-binding protein 1 [K07205]
- TSC1 (129507605): hamartin isoform X1 [K07206]
- TSC2 (129519340): tuberin isoform X1 [K07207]
- RHEB (129515866): GTP-binding protein Rheb [K07208]
- KRAS (129505561): GTPase KRas isoform X1 [K07827]
- NRAS (129501466): GTPase NRas [K07828]
- RAC2 (129511656): ras-related C3 botulinum toxin substrate 2 isoform X1 [K07860]
- RAC3 (129513923): ras-related C3 botulinum toxin substrate 3 isoform X1 [K07861]
- SLC22A1 (129500434): solute carrier family 22 member 1 isoform X1 [K08198]
- 129500990: MFS transporter, OCT family, solute carrier family 22 (organic cation transporter), member 2 [K08199]
- SLC22A3 (129499953): MFS transporter, OCT family, solute carrier family 22 (organic cation transporter), member 3 [K08200]
- SLC22A5 (129494821): MFS transporter, OCT family, solute carrier family 22 (organic cation transporter), member 4/5/21 [K08202]
- 129495144: MFS transporter, OCT family, solute carrier family 22 (organic cation transporter), member 4/5/21 [K08202]
- HIF1A (129496195): hypoxia-inducible factor 1-alpha [K08268]
- RALGDS (129513831): ral guanine nucleotide dissociation stimulator isoform X1 [K08732]
- CHKA (129499741): choline/ethanolamine kinase [K14156; EC 2.7.1.32, 2.7.1.82]
- CHKB (129511813): choline/ethanolamine kinase [K14156; EC 2.7.1.32, 2.7.1.82]
- SLC5A7 (129512058): high affinity choline transporter 1 [K14387]
- SLC44A3 (129519095): solute carrier family 44 (choline transporter-like protein), member 3 [K15282]
- SLC44A4 (129512731): solute carrier family 44 (choline transporter-like protein), member 2/4/5 [K15377]
- SLC44A5 (129519058): solute carrier family 44 (choline transporter-like protein), member 2/4/5 [K15377]
- SLC44A2 (129522105): solute carrier family 44 (choline transporter-like protein), member 2/4/5 [K15377]
- PLA2G4B (129504094): cytosolic phospholipase A2 beta [K16342; EC 3.1.1.4]
- PLA2G4E (129504214): cytosolic phospholipase A2 epsilon isoform X1 [K16342; EC 3.1.1.4]
- PLA2G4D (129504267): LOW QUALITY PROTEIN: cytosolic phospholipase A2 delta [K16342; EC 3.1.1.4]
- PLA2G4F (129504273): cytosolic phospholipase A2 zeta [K16342; EC 3.1.1.4]
- PLA2G4A (129506021): cytosolic phospholipase A2 [K16342; EC 3.1.1.4]
- PDGFB (129512083): platelet-derived growth factor subunit B isoform X1 [K17386]
- GPCPD1 (129523301): glycerophosphocholine phosphodiesterase GPCPD1 [K18695; EC 3.1.4.2]
- PRKCB (129519978): protein kinase C beta type isoform X1 [K19662; EC 2.7.11.13]
- PRKCG (129500385): protein kinase C gamma type [K19663; EC 2.7.11.13]
